Betaine biosynthesis via choline pathway in Hondaea fermentalgiana

Class: Amine and polyamine biosynthesis. Proteins placed by automatic annotation (unreviewed entries).

Sub-pathway: betaine aldehyde from choline (monooxygenase route)
Step 1 of 1: choline monooxygenase (EC 1.14.15.7). Genes: FCC1311_095342 (A0A2R5GR30)
  choline + 2 reduced [2Fe-2S]-[ferredoxin] + O2 + 2 H(+) = betaine aldehyde hydrate + 2 oxidized [2Fe-2S]-[ferredoxin] + H2O [RHEA:17769]
